Fatty acid oxidation in Sphingosinicella microcystinivorans DSM 19791
Subsystem of AGORA2 Sphingosinicella microcystinivorans DSM 19791, a genome-scale metabolic model of Sphingosinicella microcystinivorans DSM 19791, version 2.01. It holds 8 reactions and 14 genes.

- Acetyl-CoA + Butanoyl-CoA <-> 3-Oxohexanoyl-CoA + Coenzyme A in the cytosol. acetyl-CoA C-acyltransferase (butanoyl-CoA) (r) (EC 2.3.1.16), encoded by (Sphingosinicella_microcystinivorans_DSM_19791__.RAST.CDS.3322 or Sphingosinicella_microcystinivorans_DSM_19791__.RAST.CDS.2741 or Sphingosinicella_microcystinivorans_DSM_19791__.RAST.CDS.1025 or Sphingosinicella_microcystinivorans_DSM_19791__.RAST.CDS.3511 or Sphingosinicella_microcystinivorans_DSM_19791__.RAST.CDS.1270 or Sphingosinicella_microcystinivorans_DSM_19791__.RAST.CDS.1577 or Sphingosinicella_microcystinivorans_DSM_19791__.RAST.CDS.1714 or Sphingosinicella_microcystinivorans_DSM_19791__.RAST.CDS.2967) or (Sphingosinicella_microcystinivorans_DSM_19791__.RAST.CDS.1270 or Sphingosinicella_microcystinivorans_DSM_19791__.RAST.CDS.2741 or Sphingosinicella_microcystinivorans_DSM_19791__.RAST.CDS.3331 or Sphingosinicella_microcystinivorans_DSM_19791__.RAST.CDS.2967 or Sphingosinicella_microcystinivorans_DSM_19791__.RAST.CDS.2715 or Sphingosinicella_microcystinivorans_DSM_19791__.RAST.CDS.1714 or Sphingosinicella_microcystinivorans_DSM_19791__.RAST.CDS.1577 or Sphingosinicella_microcystinivorans_DSM_19791__.RAST.CDS.3293).
- Acetyl-CoA + Hexanoyl-CoA (n-C6:0CoA) <-> 3-Oxooctanoyl-CoA + Coenzyme A in the cytosol. acetyl-CoA C-acyltransferase (hexanoyl-CoA) (r) (EC 2.3.1.16), encoded by Sphingosinicella_microcystinivorans_DSM_19791__.RAST.CDS.2967 or Sphingosinicella_microcystinivorans_DSM_19791__.RAST.CDS.1714 or Sphingosinicella_microcystinivorans_DSM_19791__.RAST.CDS.1577 or Sphingosinicella_microcystinivorans_DSM_19791__.RAST.CDS.1270 or Sphingosinicella_microcystinivorans_DSM_19791__.RAST.CDS.3511 or Sphingosinicella_microcystinivorans_DSM_19791__.RAST.CDS.3322 or Sphingosinicella_microcystinivorans_DSM_19791__.RAST.CDS.2741 or Sphingosinicella_microcystinivorans_DSM_19791__.RAST.CDS.1025.
- Acetyl-CoA + Octanoyl-CoA (n-C8:0CoA) <-> 3-Oxodecanoyl-CoA + Coenzyme A in the cytosol. acetyl-CoA C-acyltransferase (octanoyl-CoA) (r) (EC 2.3.1.16), encoded by Sphingosinicella_microcystinivorans_DSM_19791__.RAST.CDS.2741 or Sphingosinicella_microcystinivorans_DSM_19791__.RAST.CDS.1025 or Sphingosinicella_microcystinivorans_DSM_19791__.RAST.CDS.3322 or Sphingosinicella_microcystinivorans_DSM_19791__.RAST.CDS.3511 or Sphingosinicella_microcystinivorans_DSM_19791__.RAST.CDS.1270 or Sphingosinicella_microcystinivorans_DSM_19791__.RAST.CDS.1577 or Sphingosinicella_microcystinivorans_DSM_19791__.RAST.CDS.1714 or Sphingosinicella_microcystinivorans_DSM_19791__.RAST.CDS.2967.
- Acetyl-CoA + Decanoyl-CoA (n-C10:0CoA) <-> 3-Oxododecanoyl-CoA + Coenzyme A in the cytosol. acetyl-CoA C-acyltransferase (decanoyl-CoA) (r) (EC 2.3.1.16), encoded by Sphingosinicella_microcystinivorans_DSM_19791__.RAST.CDS.1714 or Sphingosinicella_microcystinivorans_DSM_19791__.RAST.CDS.2967 or Sphingosinicella_microcystinivorans_DSM_19791__.RAST.CDS.1577 or Sphingosinicella_microcystinivorans_DSM_19791__.RAST.CDS.3511 or Sphingosinicella_microcystinivorans_DSM_19791__.RAST.CDS.1270 or Sphingosinicella_microcystinivorans_DSM_19791__.RAST.CDS.3322 or Sphingosinicella_microcystinivorans_DSM_19791__.RAST.CDS.2741 or Sphingosinicella_microcystinivorans_DSM_19791__.RAST.CDS.1025.
- Acetyl-CoA + Dodecanoyl-CoA (n-C12:0CoA) <-> 3-Oxotetradecanoyl-CoA + Coenzyme A in the cytosol. acetyl-CoA C-acyltransferase (dodecanoyl-CoA) (r) (EC 2.3.1.16), encoded by Sphingosinicella_microcystinivorans_DSM_19791__.RAST.CDS.1577 or Sphingosinicella_microcystinivorans_DSM_19791__.RAST.CDS.1714 or Sphingosinicella_microcystinivorans_DSM_19791__.RAST.CDS.2967 or Sphingosinicella_microcystinivorans_DSM_19791__.RAST.CDS.2741 or Sphingosinicella_microcystinivorans_DSM_19791__.RAST.CDS.1025 or Sphingosinicella_microcystinivorans_DSM_19791__.RAST.CDS.3322 or Sphingosinicella_microcystinivorans_DSM_19791__.RAST.CDS.3511 or Sphingosinicella_microcystinivorans_DSM_19791__.RAST.CDS.1270.
- Acetyl-CoA + Tetradecanoyl-CoA (n-C14:0CoA) <-> 3-oxopalmitoyl-CoA(4-) + Coenzyme A in the cytosol. acetyl-CoA C-acyltransferase (tetradecanoyl-CoA) (r) (EC 2.3.1.16), encoded by Sphingosinicella_microcystinivorans_DSM_19791__.RAST.CDS.1025 or Sphingosinicella_microcystinivorans_DSM_19791__.RAST.CDS.2741 or Sphingosinicella_microcystinivorans_DSM_19791__.RAST.CDS.3322 or Sphingosinicella_microcystinivorans_DSM_19791__.RAST.CDS.1270 or Sphingosinicella_microcystinivorans_DSM_19791__.RAST.CDS.3511 or Sphingosinicella_microcystinivorans_DSM_19791__.RAST.CDS.1577 or Sphingosinicella_microcystinivorans_DSM_19791__.RAST.CDS.2967 or Sphingosinicella_microcystinivorans_DSM_19791__.RAST.CDS.1714.
- acyl carrier protein + Acetyl-CoA <-> Acetyl-ACP + Coenzyme A in the cytosol. Acetyl Coenzyme A Acp Transacylase (EC 2.3.1.38), encoded by Sphingosinicella_microcystinivorans_DSM_19791__.RAST.CDS.2055 and Sphingosinicella_microcystinivorans_DSM_19791__.RAST.CDS.1702.
- acyl carrier protein + Malonyl-CoA <-> Coenzyme A + Malonyl-[acyl-carrier protein] in the cytosol. Malonyl Coenzyme A-Acp Transacylase (EC 2.3.1.85), encoded by Sphingosinicella_microcystinivorans_DSM_19791__.RAST.CDS.2058.